A KEGG organism pathway
Organism: Luteibacter aegosomaticola (Prokaryotes > Bacteria > other Gammaproteobacteria > Luteibacter)
Derived from the reference map by orthology, which does not show that the pathway is active here.

## Genes
  L2Y96_22260: family 20 glycosylhydrolase [K12373; EC 3.2.1.52]
  L2Y96_03025: family 20 glycosylhydrolase [K12373; EC 3.2.1.52]
  L2Y96_07160: family 20 glycosylhydrolase [K12373; EC 3.2.1.52]
  L2Y96_05330: glycoside hydrolase family 2 protein [K01192; EC 3.2.1.25]
  L2Y96_22110: alpha-L-fucosidase [K01206; EC 3.2.1.51]
  L2Y96_07135: alpha-L-fucosidase [K01206; EC 3.2.1.51]
  L2Y96_07145: alpha-L-fucosidase [K01206; EC 3.2.1.51]
  L2Y96_09375: N(4)-(beta-N-acetylglucosaminyl)-L-asparaginase [K01444; EC 3.5.1.26]
  L2Y96_01075: glycosyl hydrolase [K01201; EC 3.2.1.45]

The pathway described above: Other glycan degradation - Luteibacter aegosomaticola
KEGG pathway laes00511
Class: Metabolism > Glycan biosynthesis and metabolism
